A KEGG organism pathway
Organism: Penaeus chinensis (fleshy prawn) (Eukaryotes > Animals > other Arthropods > Crustaceans)
Projected from a reference pathway through KEGG orthologs, so not all of it need apply to this organism.

Reaction sequence 1
(1) Acetyl-CoA <=> Acetoacetyl-CoA. 2 Acetyl-CoA <=> CoA + Acetoacetyl-CoA (R00238, EC 2.3.1.9). Catalysed by acetyl-CoA C-acetyltransferase: Acat1 (125026514), Acat2 (125033389).
(2) Acetoacetyl-CoA + Acetyl-CoA => (S)-3-Hydroxy-3-methylglutaryl-CoA. (S)-3-Hydroxy-3-methylglutaryl-CoA + CoA <=> Acetyl-CoA + H2O + Acetoacetyl-CoA (R01978, EC 2.3.3.10). Catalysed by hydroxymethylglutaryl-CoA synthase: 125044406.
(3) (S)-3-Hydroxy-3-methylglutaryl-CoA => (R)-Mevalonate. (R)-Mevalonate + CoA + 2 NADP+ <=> (S)-3-Hydroxy-3-methylglutaryl-CoA + 2 NADPH + 2 H+ (R02082, EC 1.1.1.34). Catalysed by hydroxymethylglutaryl-CoA reductase (NADPH): Hmgcr (125046595).
(4) (R)-Mevalonate => (R)-5-Phosphomevalonate. ATP + (R)-Mevalonate <=> ADP + (R)-5-Phosphomevalonate (R02245, EC 2.7.1.36). Catalysed by mevalonate kinase: 125024899.
(5) (R)-5-Phosphomevalonate => (R)-5-Diphosphomevalonate. ATP + (R)-5-Phosphomevalonate <=> ADP + (R)-5-Diphosphomevalonate (R03245, EC 2.7.4.2). Catalysed by phosphomevalonate kinase: 125043229.
(6) (R)-5-Diphosphomevalonate => Isopentenyl diphosphate. ATP + (R)-5-Diphosphomevalonate <=> ADP + Orthophosphate + Isopentenyl diphosphate + CO2 (R01121, EC 4.1.1.33). Catalysed by diphosphomevalonate decarboxylase: Mvd (125045384).
(7) Isopentenyl diphosphate <=> Dimethylallyl diphosphate (R01123, EC 5.3.3.2). Catalysed by isopentenyl-diphosphate Delta-isomerase: Idi (125037146).

Reaction sequence 2
(1) Dimethylallyl diphosphate + Isopentenyl diphosphate => Geranyl diphosphate. Dimethylallyl diphosphate + Isopentenyl diphosphate <=> Diphosphate + Geranyl diphosphate (R01658, EC 2.5.1.1). Catalysed by farnesyl diphosphate synthase: Fpps (125037521); geranylgeranyl diphosphate synthase, type III: 125038149, 125038405.
(2) Geranyl diphosphate + Isopentenyl diphosphate => trans,trans-Farnesyl diphosphate. Geranyl diphosphate + Isopentenyl diphosphate <=> Diphosphate + trans,trans-Farnesyl diphosphate (R02003, EC 2.5.1.10). Catalysed by farnesyl diphosphate synthase: Fpps; geranylgeranyl diphosphate synthase, type III: 125038149, 125038405.
(3) trans,trans-Farnesyl diphosphate + Isopentenyl diphosphate => Geranylgeranyl diphosphate. trans,trans-Farnesyl diphosphate + Isopentenyl diphosphate <=> Diphosphate + Geranylgeranyl diphosphate (R02061, EC 2.5.1.29). Catalysed by geranylgeranyl diphosphate synthase, type III: 125038149, 125038405.

Further reactions
trans,trans-Farnesyl diphosphate => ditrans,polycis-Polyprenyl diphosphate. trans,trans-Farnesyl diphosphate + n Isopentenyl diphosphate <=> ditrans,polycis-Polyprenyl diphosphate + n Diphosphate (R05556, EC 2.5.1.87). Catalysed by ditrans,polycis-polyprenyl diphosphate synthase: Dhdds (125038834); dehydrodolichyl diphosphate syntase complex subunit NUS1: Tango14 (125042386).
trans,trans-Farnesyl diphosphate => all-trans-Decaprenyl diphosphate. trans,trans-Farnesyl diphosphate + 7 Isopentenyl diphosphate <=> all-trans-Decaprenyl diphosphate + 7 Diphosphate (R09249, EC 2.5.1.91). Catalysed by decaprenyl-diphosphate synthase subunit 1: qless (125040843).
trans,trans-Farnesyl diphosphate => S-Farnesyl protein. trans,trans-Farnesyl diphosphate + Protein-cysteine <=> S-Farnesyl protein + Diphosphate (R09844, EC 2.5.1.58). Catalysed by protein farnesyltransferase subunit beta: Fntb (125044190); protein farnesyltransferase/geranylgeranyltransferase type-1 subunit alpha: Fnta (125029720).
S-Farnesyl protein => Protein C-terminal S-farnesyl-L-cysteine. S-Farnesyl protein + H2O <=> Protein C-terminal S-farnesyl-L-cysteine + Peptide (R09845, EC 3.4.24.84). Catalysed by STE24 endopeptidase: 125033459; intramembrane prenyl-peptidase: Sras (125026446).
Protein C-terminal S-farnesyl-L-cysteine => Protein C-terminal S-farnesyl-L-cysteine methyl ester. S-Adenosyl-L-methionine + Protein C-terminal S-farnesyl-L-cysteine <=> S-Adenosyl-L-homocysteine + Protein C-terminal S-farnesyl-L-cysteine methyl ester (R04496, EC 2.1.1.100). Catalysed by protein-S-isoprenylcysteine O-methyltransferase: ste14 (125038725).
Farnesylcysteine => 2-trans,6-trans-Farnesal. Farnesylcysteine + Oxygen + H2O <=> 2-trans,6-trans-Farnesal + L-Cysteine + Hydrogen peroxide (R09562, EC 1.8.3.5, 1.8.3.6). Catalysed by prenylcysteine oxidase / farnesylcysteine lyase: 125028337.

The pathway described above: Terpenoid backbone biosynthesis - Penaeus chinensis (fleshy prawn)
KEGG pathway pchn00900
Class: Metabolism > Metabolism of terpenoids and polyketides

Modules complete in this genome
C10-C20 isoprenoid biosynthesis, non-plant eukaryotes (M00367)
C5 isoprenoid biosynthesis, mevalonate pathway (M00095)
